CDP-diacylglycerol biosynthesis in Parabacteroides distasonis ATCC 8503

Class: Phospholipid metabolism. Proteins placed by automatic annotation (unreviewed entries).

Sub-pathway: CDP-diacylglycerol from sn-glycerol 3-phosphate
Step 3 of 3: phosphatidate cytidylyltransferase (EC 2.7.7.41). Genes: BDI_1855 (A6LD26)
  a 1,2-diacyl-sn-glycero-3-phosphate + CTP + H(+) = a CDP-1,2-diacyl-sn-glycerol + diphosphate [RHEA:16229]
